Organism: Homo sapiens

Predicted complexes listed under this subunit:
- [this subunit], OVGP1 [hu.MAP3]

Subunit: AKAP10